# Nutrient uptake > metal homeostasis > iron > regulation

Organism: Cenchrus purpureus
Source: MapMan bin assignment (PLAZA 5.0)

Nutrient uptake > metal homeostasis > iron > regulation > iron-binding sensor (HRZ/BRUTUS) (5):
GWHGAORA003789 GWHGAORA032026 GWHGAORA038749 GWHGAORA044402 GWHGAORA065053

Nutrient uptake > metal homeostasis > iron > regulation > signal transduction factor (PRI1) (11):
- GWHGAORA014968
- GWHGAORA058012
- GWHGAORA049040
- GWHGAORA058030
- GWHGAORA003205
- GWHGAORA003180
- GWHGAORA035765
- GWHGAORA013230
- GWHGAORA013253
- GWHGAORA014919
- GWHGAORA006746

Nutrient uptake > metal homeostasis > iron > regulation > iron homeostasis regulator (POPEYE) (9):
- GWHGAORA001138
- GWHGAORA001194
- GWHGAORA006222
- GWHGAORA006241
- GWHGAORA027716
- GWHGAORA043423
- GWHGAORA049653
- GWHGAORA056149
- GWHGAORA064518

Nutrient uptake > metal homeostasis > iron > regulation > iron uptake regulator (FIT) (1):
- GWHGAORA023296

Nutrient uptake > metal homeostasis > iron > regulation > bHLH-Ib-class iron/copper homeostasis regulator (6):
GWHGAORA046260 GWHGAORA026940 GWHGAORA030114 GWHGAORA055301 GWHGAORA055259 GWHGAORA030169

Nutrient uptake > metal homeostasis > iron > regulation > bHLH-IVa-class iron homeostasis regulator (27):
GWHGAORA027760, GWHGAORA034481, GWHGAORA019141, GWHGAORA051116, GWHGAORA056172, GWHGAORA022881, GWHGAORA062333, GWHGAORA056218, GWHGAORA055168, GWHGAORA051464, GWHGAORA019142, GWHGAORA019140, GWHGAORA026826, GWHGAORA039125, GWHGAORA039455, GWHGAORA056170, GWHGAORA064450, GWHGAORA051465, GWHGAORA004392, GWHGAORA051466, GWHGAORA051467, GWHGAORA051470, GWHGAORA022874, GWHGAORA056165, GWHGAORA019479,
GWHGAORA061747, GWHGAORA051469

Identifier: 25.4.2.1
Parent bin: Nutrient uptake > metal homeostasis > iron
Child terms with annotated genes: Nutrient uptake > metal homeostasis > iron > regulation > iron-binding sensor (HRZ/BRUTUS) (5); Nutrient uptake > metal homeostasis > iron > regulation > signal transduction factor (PRI1) (11); Nutrient uptake > metal homeostasis > iron > regulation > iron homeostasis regulator (POPEYE) (9); Nutrient uptake > metal homeostasis > iron > regulation > iron uptake regulator (FIT) (1); Nutrient uptake > metal homeostasis > iron > regulation > bHLH-Ib-class iron/copper homeostasis regulator (6); Nutrient uptake > metal homeostasis > iron > regulation > bHLH-IVa-class iron homeostasis regulator (27)
